Enterococcus saccharolyticus GXN23C125Es

Carbohydrate-active enzymes of this genome, by CAZy family (locus or protein name [GenBank protein]).
Taxonomy ID: 41997
Lineage: cellular organisms; Bacteria; Bacillati; Bacillota; Bacilli; Lactobacillales; Enterococcaceae; Enterococcus
Glycoside Hydrolases (GH) in 50 proteins; GlycosylTransferases (GT) in 24 proteins; Carbohydrate Esterases (CE) in 2 proteins; Carbohydrate-Binding Modules (CBM) in 11 proteins

GH1
  ACMHDP_05555 [XOE05668.1]
  ACMHDP_03220 [XOE05232.1]
  ACMHDP_04650 [XOE05503.1]
  ACMHDP_10085 [XOE03969.1]
  ACMHDP_12630 [XOE04452.1]
  ACMHDP_11390 [XOE04215.1]
  ACMHDP_09455 [XOE03865.1]
  ACMHDP_12450 [XOE04418.1]
  ACMHDP_05395 [XOE05638.1]
GH3
  ACMHDP_11905 [XOE04314.1]
GH4
  ACMHDP_10355 [XOE04021.1]
  ACMHDP_04655 [XOE05504.1]
GH5
  ACMHDP_05295 [XOE05621.1]
GH13
  ACMHDP_03125 [XOE05213.1]
  ACMHDP_10070 [XOE03966.1]
  ACMHDP_06755 [XOE05884.1]
  ACMHDP_01825 [XOE04972.1]
GH18+CBM5+CBM5
  ACMHDP_11720 (fragment) [XOE04277.1]
GH20
  ACMHDP_12455 [XOE04419.1]
  ACMHDP_12385 [XOE04405.1]
GH23
  ACMHDP_00375 [XOE04697.1]
GH25
  ACMHDP_04130 [XOE05408.1]
  ACMHDP_12120 [XOE04353.1]
GH29
  ACMHDP_12375 [XOE04403.1]
  ACMHDP_12440 [XOE04416.1]
GH32
  ACMHDP_06765 [XOE05886.1]
  ACMHDP_07220 [XOE03477.1]
  ACMHDP_05220 [XOE05606.1]
GH36
  ACMHDP_06745 [XOE05883.1]
  ACMHDP_07115 [XOE03457.1]
GH38
  ACMHDP_12355 [XOE04399.1]
GH39
  ACMHDP_00140 [XOE04655.1]
GH65
  ACMHDP_12065 [XOE04342.1]
  ACMHDP_10330 [XOE04016.1]
  ACMHDP_09195 [XOE03818.1]
GH73
  ACMHDP_01995 [XOE05005.1]
  ACMHDP_03715 [XOE05328.1]
  ACMHDP_05860 [XOE05723.1]
  ACMHDP_05925 [XOE05735.1]
GH73+CBM50
  ACMHDP_02680 [XOE05130.1]
GH73+CBM50+CBM50+CBM50+CBM50
  ACMHDP_10205 [XOE03991.1]
GH92
  ACMHDP_12340 [XOE04396.1]
GH125
  ACMHDP_12350 [XOE04398.1]
GH170
  ACMHDP_01645 [XOE04939.1]
GHnc
  ACMHDP_14435 [XOE06121.1]
GT1
  ACMHDP_12165 [XOE04362.1]
GT2
  ACMHDP_12205 [XOE04370.1]
  ACMHDP_11785 [XOE04290.1]
  ACMHDP_04065 [XOE05395.1]
  ACMHDP_11925 (fragment) [XOE05953.1]
  ACMHDP_11715 (fragment) [XOE04276.1]
  ACMHDP_11995 [XOE04331.1]
  ACMHDP_12155 [XOE04360.1]
GT4
  ACMHDP_04105 [XOE05403.1]
  ACMHDP_04110 [XOE05404.1]
  ACMHDP_11975 (Cps2T) [XOE04327.1]
  ACMHDP_00935 [XOE04807.1]
  ACMHDP_00940 [XOE04808.1]
GT5
  ACMHDP_03825 (GlgA) [XOE05348.1]
GT26
  ACMHDP_04115 [XOE05405.1]
GT28
  ACMHDP_13040 (MurG) [XOE04529.1]
GT35
  ACMHDP_03820 [XOE05347.1]
GT51
  ACMHDP_02650 [XOE05124.1]
  ACMHDP_10255 [XOE04001.1]
  ACMHDP_04710 [XOE05913.1]
GT119
  ACMHDP_10515 [XOE04050.1]
  ACMHDP_03555 [XOE05297.1]
GTnc
  ACMHDP_11985 [XOE04329.1]
  ACMHDP_10990 [XOE04144.1]
CE4
  ACMHDP_09590 [XOE03891.1]
CE9
  ACMHDP_03755 (NagA) [XOE05336.1]
CBM34+GH13
  ACMHDP_06650 [XOE05866.1]
  ACMHDP_06630 [XOE05862.1]
  ACMHDP_03815 [XOE05346.1]
CBM48+GH13
  ACMHDP_03840 (GlgB) [XOE05351.1]
  ACMHDP_13450 [XOE04608.1]
CBM50
  ACMHDP_06140 [XOE05925.1]
  ACMHDP_01780 [XOE04965.1]
  ACMHDP_00465 [XOE04715.1]